Organism: Solanum lycopersicum
Source: MapMan bin assignment (PLAZA 5.0)

Genes assigned to this bin (1):
- Solyc04g057960.4

MapMan bin: Protein translocation > peroxisome > importomer translocation system > receptor export system > Pex1-Pex6 subcomplex > component Pex1
Identifier: 23.4.1.5.1.1
Parent bin: Protein translocation > peroxisome > importomer translocation system > receptor export system > Pex1-Pex6 subcomplex
